L-proline biosynthesis in Steatornis caripensis

Class: Amino-acid biosynthesis. Proteins placed by automatic annotation (unreviewed entries).

Sub-pathway: L-glutamate 5-semialdehyde from L-glutamate
Step 2 of 2: glutamate-5-semialdehyde dehydrogenase (EC 1.2.1.41); glutamate 5-kinase (EC 2.7.2.11). Genes: Aldh18a1 (STECAR_R14396, A0A7K6X069)
  L-glutamate 5-semialdehyde + phosphate + NADP(+) = L-glutamyl 5-phosphate + NADPH + H(+) [RHEA:19541]
  L-glutamate + ATP = L-glutamyl 5-phosphate + ADP [RHEA:14877]

Sub-pathway: L-glutamate 5-semialdehyde from L-ornithine
Step 1 of 1: ornithine aminotransferase (EC 2.6.1.13). Genes: Oat (STECAR_R13411, A0A7K6WYG3)
  a 2-oxocarboxylate + L-ornithine = L-glutamate 5-semialdehyde + an L-alpha-amino acid [RHEA:13877]
  L-ornithine + 2-oxoglutarate = L-glutamate 5-semialdehyde + L-glutamate [RHEA:25160]

Sub-pathway: L-proline from L-glutamate 5-semialdehyde
Step 1 of 1: pyrroline-5-carboxylate reductase (EC 1.5.1.2). Genes: Pycr2 (STECAR_R04602, A0A7K6VYF3), Pycr3 (STECAR_R06997, A0A7K6WTH9)
  L-proline + NAD(+) = (S)-1-pyrroline-5-carboxylate + NADH + 2 H(+) [RHEA:14105]
  L-proline + NADP(+) = (S)-1-pyrroline-5-carboxylate + NADPH + 2 H(+) [RHEA:14109]
